EMBL GEMs Pseudoxanthomonas suwonensis J1: Nitrogen metabolism
Organism: Pseudoxanthomonas suwonensis J1
10 reactions and 11 genes.
The model file names no subsystems; reactions are grouped by the subsystem or pathway that their identifiers have in BiGG, VMH, KEGG or MetaCyc, so a group may be only a fragment of its pathway.

1. Agmatine deaminase, EC 3.5.3.12
   Agmatine + H2O -> H+ + Ammonium + N-Carbamoylputrescine  (cytosol)
   Genes: WP_052629494.1

2. N-carbamoylputrescine amidohydrolase
   2 H+ + 2 H2O + N-Carbamoylputrescine -> Bicarbonate + Ammonium + Putrescine  (cytosol)
   Genes: WP_052629495.1

3. Allantoinase, EC 3.5.2.5
   Allantoin + H2O -> Allantoate + H+  (cytosol)
   Genes: WP_052629651.1

4. GLYCL 2, EC 2.1.2.10
   CO2 + 5,10-Methylenetetrahydrofolate + Nicotinamide adenine dinucleotide - reduced + Ammonium -> Glycine + Nicotinamide adenine dinucleotide + 5,6,7,8-Tetrahydrofolate  (cytosol)
   Genes: WP_052630835.1

5. Ferredoxin-nitrate reductase, EC 1.7.7.2
   2 H+ + Nitrate + 2 Reduced ferredoxin -> H2O + Nitrite + 2 Oxidized ferredoxin  (cytosol)
   Genes: WP_052631174.1

6. Nitrite reductase (NADH)
   4 H+ + 3 Nicotinamide adenine dinucleotide - reduced + Nitrite -> H2O + 3 Nicotinamide adenine dinucleotide + Ammonium hydroxide  (cytosol)
   Genes: WP_052631175.1 and WP_052631176.1

7. Nitrate reductase (Ubiquinol-8)
   Ubiquinol-8 [cytosol] + Nitrate [periplasm] -> Ubiquinone-8 [cytosol] + H2O [periplasm] + Nitrite [periplasm]
   Genes: WP_052631166.1 and WP_052631167.1 and WP_052631168.1

8. Nitrate reductase (Menaquinol-8) (periplasm), EC 1.7.99.4
   Menaquinol 8 [cytosol] + Nitrate [periplasm] -> Menaquinone 8 [cytosol] + H2O [periplasm] + Nitrite [periplasm]
   Genes: WP_052631166.1 and WP_052631167.1 and WP_052631168.1

9. Nitric Oxide reductase (cytochrome b) periplasmic
   Menaquinol 8 [cytosol] + 2 Nitric oxide [periplasm] -> Menaquinone 8 [cytosol] + H2O [periplasm] + Nitrous oxide [periplasm]
   Genes: WP_052631182.1

10. Ureidoglycolate hydrolase, EC 3.5.3.19
   2 H+ + H2O + (-)-Ureidoglycolate -> CO2 + Glyoxylate + 2 Ammonium  (cytosol)

Genes: WP_052629494.1, WP_052629651.1, WP_052629495.1, WP_052630835.1, WP_052631174.1, WP_052631166.1, WP_052631167.1, WP_052631168.1, WP_052631182.1, WP_052631175.1, WP_052631176.1